A KEGG organism pathway
Organism: Caldanaerobacter subterraneus subsp. tengcongensis (Prokaryotes > Bacteria > Clostridia > Caldanaerobacter)
Derived from the reference map by orthology, which does not show that the pathway is active here.

## Reactions
* (3S)-3-Hydroxyadipyl-CoA => 3-Oxoadipyl-CoA. (3S)-3-Hydroxyadipyl-CoA + NAD+ <=> 3-Oxoadipyl-CoA + NADH + H+ (R06941, EC 1.1.1.157). Catalysed by 3-hydroxybutyryl-CoA dehydrogenase: FadB (TTE0548).
* Phenylpyruvate <=> L-Phenylalanine. L-Phenylalanine + 2-Oxoglutarate <=> Phenylpyruvate + L-Glutamate (R00694, EC 2.6.1.1, 2.6.1.9). Catalysed by aspartate aminotransferase: AvtA3 (TTE1368), AvtA2 (TTE1206); histidinol-phosphate aminotransferase: HisC2 (TTE2137).
* 2-Phenylacetamide => Phenylacetic acid. 2-Phenylacetamide + H2O <=> Phenylacetic acid + Ammonia (R02540, EC 3.5.1.4). Catalysed by amidase: TTE1919.

This pathway is Phenylalanine metabolism - Caldanaerobacter subterraneus subsp. tengcongensis.
KEGG pathway tte00360
Class: Metabolism > Amino acid metabolism
